Organism: Oxyruncus cristatus. Proteins placed by automatic annotation (unreviewed entries).

Sub-pathway: phosphatidylglycerol from CDP-diacylglycerol
Step 1 of 2: CDP-diacylglycerol--glycerol-3-phosphate 1-phosphatidyltransferase (EC 2.7.8.5). Genes: Pgs1 (OXYCRI_R09154, A0A7L1A7G9)
  a CDP-1,2-diacyl-sn-glycerol + sn-glycerol 3-phosphate = a 1,2-diacyl-sn-glycero-3-phospho-(1'-sn-glycero-3'-phosphate) + CMP + H(+) [RHEA:12593]

Pathway: phosphatidylglycerol biosynthesis (phospholipid metabolism) in Oxyruncus cristatus.
